Thiamine biosynthesis in Ralstonia pseudosolanacearum GMI1000

Genome GCF_000009125.1 (Betaproteobacteria); 6 of 11 orthologous groups present.

- ThiC, 4-amino-2-methyl-5-hydroxymethylpyrimidine (HMP) synthase ThiC (COG0422; EC 4.1.99.17): RS_RS00555 (WP_011000080.1, 631 aa)
- ThiD, Hydroxymethylpyrimidine/phosphomethylpyrimidine kinase (COG0351; EC 2.7.1.49;EC 2.7.4.7): RS_RS00495 (WP_011000067.1, 301 aa)
- ThiS, Sulfur carrier protein ThiS (COG2104): RS_RS00545 (WP_011000078.1, 75 aa)
- ThiE, Thiamine monophosphate synthase (COG0352; EC 2.5.1.3): RS_RS00530 (WP_011000075.1, 383 aa), RS_RS21865 (WP_223259683.1, 225 aa)
- ThiG, Thiazole synthase ThiGH, ThiG subunit (COG2022; EC 2.8.1.10): RS_RS00535 (WP_011000076.1, 275 aa)
- ThiL, Thiamine monophosphate kinase (COG0611; EC 2.7.4.16): RS_RS13850 (WP_011002675.1, 332 aa)
Not found in this genome: ThiI (COG0301), ThiH (COG1060), ThiM (COG2145), ThiN (COG1564), ThiR (COG1992)
